A KEGG organism pathway
Organism: Hujiaoplasma nucleasis (Prokaryotes > Bacteria > Mycoplasmatota > Hujiaoplasma)
Derived from the reference map by orthology, which does not show that the pathway is active here.

## Reactions
* D-Ornithine <=> (2R,4S)-2,4-Diaminopentanoate (R02461, EC 5.4.3.5). Catalysed by D-ornithine 4,5-aminomutase subunit beta: HF295_00030; D-ornithine 4,5-aminomutase subunit alpha: HF295_00035.
* (2R,4S)-2,4-Diaminopentanoate <=> 2-Amino-4-oxopentanoic acid. (2R,4S)-2,4-Diaminopentanoate + H2O + NAD+ <=> 2-Amino-4-oxopentanoic acid + Ammonia + NADH + H+ (R04200, EC 1.4.1.12, 1.4.1.26). Catalysed by 2,4-diaminopentanoate dehydrogenase: HF295_00050.
* (2R,4S)-2,4-Diaminopentanoate <=> 2-Amino-4-oxopentanoic acid. (2R,4S)-2,4-Diaminopentanoate + NADP+ + H2O <=> 2-Amino-4-oxopentanoic acid + NADPH + Ammonia + H+ (R04201, EC 1.4.1.12). Catalysed by 2,4-diaminopentanoate dehydrogenase: HF295_00050.
* L-Alanine <=> D-Alanine (R00401, EC 5.1.1.1). Catalysed by alanine racemase: alr (HF295_03215).
* L-Ornithine <=> D-Ornithine (R00672, EC 5.1.1.12). Catalysed by ornithine racemase: HF295_00020.
* D-Proline => 5-Aminopentanoate. 5-Aminopentanoate <=> D-Proline (R02825, EC 1.4.1.12). Catalysed by 2,4-diaminopentanoate dehydrogenase: HF295_00050.
* D-Lysine <=> (2R,5S)-2,5-Diaminohexanoate (R02852, EC 5.4.3.3). Catalysed by beta-lysine 5,6-aminomutase alpha subunit: HF295_06590; beta-lysine 5,6-aminomutase beta subunit: HF295_06595.
* (2R,5S)-2,5-Diaminohexanoate => 2-Amino-5-oxohexanoate. (2R,5S)-2,5-Diaminohexanoate + H2O + NAD+ <=> 2-Amino-5-oxohexanoate + Ammonia + NADH + H+ (R04687, EC 1.4.1.12). Catalysed by 2,4-diaminopentanoate dehydrogenase: HF295_00050.
* (2R,5S)-2,5-Diaminohexanoate => 2-Amino-5-oxohexanoate. (2R,5S)-2,5-Diaminohexanoate + H2O + NADP+ <=> 2-Amino-5-oxohexanoate + Ammonia + NADPH + H+ (R04688, EC 1.4.1.12). Catalysed by 2,4-diaminopentanoate dehydrogenase: HF295_00050.

## Compounds on the reference map, across all species
Pyruvate; L-Glutamate; 2-Oxoglutarate; Oxaloacetate; Glycine; L-Alanine; L-Lysine; L-Aspartate; L-Arginine; L-Glutamine; L-Serine; L-Methionine; L-Ornithine; L-Phenylalanine; Acetaldehyde; L-Cysteine; D-Alanine; Putrescine; L-Histidine; L-Proline; Phenylpyruvate; L-Threonine; D-Glutamate; D-Aspartate; 5-Aminopentanoate; 2,5-Dioxopentanoate; D-Ornithine; N-Acetyl-L-glutamate; LL-2,6-Diaminoheptanedioate; meso-2,6-Diaminoheptanedioate; UDP-N-acetylmuramoyl-L-alanyl-D-glutamate; D-Lysine; D-Serine; D-Proline; D-Arginine; D-Cysteine; D-Glutamine; D-Threonine; D-Methionine; D-Alanyl-D-alanine; 5-Amino-2-oxopentanoic acid; Hydroxyproline; 4-Methylthio-2-oxobutanoic acid; Bacitracin; Cadaverine; D-Lombricine; 5-Oxo-D-proline; D-Phenylalanine; N-Phospho-D-lombricine; 6-Amino-2-oxohexanoate; 2-Amino-4-oxopentanoic acid; cis-4-Hydroxy-D-proline; 1-Pyrroline-2-carboxylate; 5-Guanidino-2-oxopentanoate; 5-D-Glutamyl-D-glutamyl-peptide; (2R,4S)-2,4-Diaminopentanoate; O-D-Alanyl-poly(ribitol phosphate); 1-Pyrroline-4-hydroxy-2-carboxylate; D-Alanyl-alanyl-poly(glycerolphosphate); (2R,5S)-2,5-Diaminohexanoate; N-Acetyl-D-phenylalanine; 2-Amino-5-oxohexanoate; Linatine; 2-Oxo-4-hydroxy-5-aminovalerate; Pyrrole-2-carboxylate; D-Histidine; Staphylopine; (2S)-2-Amino-4-{[(1R)-1-carboxy-2-(1H-imidazol-4-yl)ethyl]amino}butanoate; N-Acetyl-D-glutamate

The pathway described above: D-Amino acid metabolism - Hujiaoplasma nucleasis
KEGG pathway tbk00470
Class: Metabolism > Metabolism of other amino acids

## Related pathways
* Glycolysis / Gluconeogenesis; Citrate cycle (TCA cycle); Alanine, aspartate and glutamate metabolism; Glycine, serine and threonine metabolism; Cysteine and methionine metabolism; Lysine degradation; Arginine and proline metabolism; Histidine metabolism; Phenylalanine metabolism; Peptidoglycan biosynthesis; Pyruvate metabolism
